PpGpp biosynthesis in Marinomonas posidonica IVIA-Po-181

Class: Purine metabolism. Proteins placed by automatic annotation (unreviewed entries).

Sub-pathway: ppGpp from GDP
Step 1 of 1: guanosine-3',5'-bis(diphosphate) 3'-diphosphatase (EC 3.1.7.2). Genes: Mar181_3468 (F6CV64)
  guanosine 3',5'-bis(diphosphate) + H2O = GDP + diphosphate + H(+) [RHEA:14253]
